A KEGG organism pathway
Organism: Mustela lutreola (European mink) (Eukaryotes > Animals > Mammals > Carnivora)
The steps and any description are KEGG's general ones. This genome's genes are matched to them by orthology.

[Genes]
* MDH1 (131840193): malate dehydrogenase, cytoplasmic [K00025; EC 1.1.1.37]
* GLUD1 (131828736): glutamate dehydrogenase 1, mitochondrial [K00261; EC 1.4.1.3]
* GLS (131827657): glutaminase kidney isoform, mitochondrial isoform X1 [K01425; EC 3.5.1.2]
* GLS2 (131838588): glutaminase liver isoform, mitochondrial isoform X1 [K01425; EC 3.5.1.2]
* ATP1A1 (131808884): sodium/potassium-transporting ATPase subunit alpha-1 isoform X1 [K01539; EC 7.2.2.13]
* 131814682: sodium/potassium-transporting ATPase subunit alpha-4 [K01539; EC 7.2.2.13]
* 131814683: sodium/potassium-transporting ATPase subunit alpha-2 [K01539; EC 7.2.2.13]
* ATP1A3 (131817352): sodium/potassium-transporting ATPase subunit alpha-3 [K01539; EC 7.2.2.13]
* 131812672: sodium/potassium-transporting ATPase subunit beta-3-like [K01540]
* ATP1B1 (131814609): sodium/potassium-transporting ATPase subunit beta-1 [K01540]
* ATP1B2 (131816472): sodium/potassium-transporting ATPase subunit beta-2 isoform X1 [K01540]
* ATP1B4 (131821956): protein ATP1B4 isoform X1 [K01540]
* ATP1B3 (131825057): sodium/potassium-transporting ATPase subunit beta-3 isoform X1 [K01540]
* PCK1 (131807952): phosphoenolpyruvate carboxykinase, cytosolic [GTP] [K01596; EC 4.1.1.32]
* PCK2 (131836383): phosphoenolpyruvate carboxykinase [GTP], mitochondrial [K01596; EC 4.1.1.32]
* AQP1 (131829582): aquaporin-1 [K09864]
* SLC9A3 (131831517): sodium/hydrogen exchanger 3 isoform X1 [K12040]
* SLC4A4 (131823329): solute carrier family 4 (sodium bicarbonate cotransporter), member 4 [K13575]
* SLC38A3 (131823958): sodium-coupled neutral amino acid transporter 3 isoform X1 [K13576]
* SLC25A10 (131816876): solute carrier family 25 (mitochondrial dicarboxylate transporter), member 10 [K13577]
* CA2 (131826639): carbonic anhydrase 2 isoform X1 [K18245; EC 4.2.1.1]
* CA4 (131816290): carbonic anhydrase 4 isoform X1 [K18246; EC 4.2.1.1]

The pathway described above: Proximal tubule bicarbonate reclamation - Mustela lutreola (European mink)
KEGG pathway mlk04964
Class: Organismal Systems > Excretory system
